# Purine metabolism - Kroppenstedtia pulmonis
KEGG pathway kpul00230
Organism: Kroppenstedtia pulmonis (Prokaryotes > Bacteria > Bacilli > Kroppenstedtia)
The steps and any description are KEGG's general ones. This genome's genes are matched to them by orthology.
Only part of this genome's gene assignments is listed here.
Class: Metabolism > Nucleotide metabolism

De novo purine biosynthesis, PRPP + glutamine => IMP (module M00048, complete in this genome)
1) 5-Phospho-alpha-D-ribose 1-diphosphate + L-Glutamine => 5-Phosphoribosylamine. Reaction R01072.
2) 5-Phosphoribosylamine => 5'-Phosphoribosylglycinamide. ATP + 5-Phosphoribosylamine + Glycine <=> ADP + Orthophosphate + 5'-Phosphoribosylglycinamide (R04144, EC 6.3.4.13). Catalysed by phosphoribosylamine---glycine ligase: purD (GXN76_02635).
3) 5'-Phosphoribosylglycinamide => 5'-Phosphoribosyl-N-formylglycinamide. 10-Formyltetrahydrofolate + 5'-Phosphoribosylglycinamide <=> Tetrahydrofolate + 5'-Phosphoribosyl-N-formylglycinamide (R04325, EC 2.1.2.2). Catalysed by phosphoribosylglycinamide formyltransferase 1: GXN76_02620.
4) 5'-Phosphoribosyl-N-formylglycinamide => 2-(Formamido)-N1-(5'-phosphoribosyl)acetamidine. ATP + 5'-Phosphoribosyl-N-formylglycinamide + L-Glutamine + H2O <=> ADP + Orthophosphate + 2-(Formamido)-N1-(5'-phosphoribosyl)acetamidine + L-Glutamate (R04463, EC 6.3.5.3). Catalysed by phosphoribosylformylglycinamidine synthase subunit PurS: purS (GXN76_02595); phosphoribosylformylglycinamidine synthase subunit PurQ / glutaminase: purQ (GXN76_02600); phosphoribosylformylglycinamidine synthase subunit PurL: purL (GXN76_02605).
5) 2-(Formamido)-N1-(5'-phosphoribosyl)acetamidine => Aminoimidazole ribotide. Reaction R04208.
6) Aminoimidazole ribotide => 5-Carboxyamino-1-(5-phospho-D-ribosyl)imidazole. ATP + Aminoimidazole ribotide + HCO3- <=> ADP + Orthophosphate + 5-Carboxyamino-1-(5-phospho-D-ribosyl)imidazole (R07404, EC 6.3.4.18). Catalysed by 5-(carboxyamino)imidazole ribonucleotide synthase: purK (GXN76_02580).
7) 5-Carboxyamino-1-(5-phospho-D-ribosyl)imidazole <=> 1-(5-Phospho-D-ribosyl)-5-amino-4-imidazolecarboxylate (R07405, EC 5.4.99.18). Catalysed by 5-(carboxyamino)imidazole ribonucleotide mutase: purE (GXN76_02575).
8) 1-(5-Phospho-D-ribosyl)-5-amino-4-imidazolecarboxylate <=> 1-(5'-Phosphoribosyl)-5-amino-4-(N-succinocarboxamide)-imidazole. Reaction R04591.
9) 1-(5'-Phosphoribosyl)-5-amino-4-(N-succinocarboxamide)-imidazole <=> 1-(5'-Phosphoribosyl)-5-amino-4-imidazolecarboxamide. 1-(5'-Phosphoribosyl)-5-amino-4-(N-succinocarboxamide)-imidazole <=> Fumarate + 1-(5'-Phosphoribosyl)-5-amino-4-imidazolecarboxamide (R04559, EC 4.3.2.2). Catalysed by adenylosuccinate lyase: purB (GXN76_02585).
10) 1-(5'-Phosphoribosyl)-5-amino-4-imidazolecarboxamide => 1-(5'-Phosphoribosyl)-5-formamido-4-imidazolecarboxamide. 10-Formyltetrahydrofolate + 1-(5'-Phosphoribosyl)-5-amino-4-imidazolecarboxamide <=> Tetrahydrofolate + 1-(5'-Phosphoribosyl)-5-formamido-4-imidazolecarboxamide (R04560, EC 2.1.2.3). Catalysed by phosphoribosylaminoimidazolecarboxamide formyltransferase / IMP cyclohydrolase: purH (GXN76_02625).
11) 1-(5'-Phosphoribosyl)-5-formamido-4-imidazolecarboxamide <=> IMP. IMP + H2O <=> 1-(5'-Phosphoribosyl)-5-formamido-4-imidazolecarboxamide (R01127, EC 3.5.4.10). Catalysed by phosphoribosylaminoimidazolecarboxamide formyltransferase / IMP cyclohydrolase: purH.

Guanine ribonucleotide biosynthesis, IMP => GDP,GTP (module M00050, complete in this genome)
1) IMP => Xanthosine 5'-phosphate. IMP + NAD+ + H2O <=> Xanthosine 5'-phosphate + NADH + H+ (R01130, EC 1.1.1.205). Catalysed by IMP dehydrogenase: guaB (GXN76_00080).
2) Xanthosine 5'-phosphate => GMP. ATP + Xanthosine 5'-phosphate + Ammonia <=> AMP + Diphosphate + GMP (R01230, EC 6.3.5.2). Catalysed by GMP synthase (glutamine-hydrolysing): guaA (GXN76_13535). Alternatively: ATP + Xanthosine 5'-phosphate + L-Glutamine + H2O <=> AMP + Diphosphate + GMP + L-Glutamate (R01231, EC 6.3.5.2). Catalysed by GMP synthase (glutamine-hydrolysing): guaA.
3) GMP <=> GDP. ATP + GMP <=> ADP + GDP (R00332, EC 2.7.4.8). Catalysed by guanylate kinase: gmk (GXN76_09485).
4) GDP <=> GTP. ATP + GDP <=> ADP + GTP (R00330, EC 2.7.4.6). Catalysed by nucleoside-diphosphate kinase: ndk (GXN76_07455).

Adenine ribonucleotide biosynthesis, IMP => ADP,ATP (module M00049, complete in this genome)
1) IMP => N6-(1,2-Dicarboxyethyl)-AMP. Reaction R01135.
2) N6-(1,2-Dicarboxyethyl)-AMP => AMP. N6-(1,2-Dicarboxyethyl)-AMP <=> Fumarate + AMP (R01083, EC 4.3.2.2). Catalysed by adenylosuccinate lyase: purB.
3) AMP <=> ADP. Reaction R00127 or R00333.
4) ADP <=> ATP. ATP + NDP <=> ADP + Nucleoside triphosphate (R00331, EC 2.7.4.6). Catalysed by nucleoside-diphosphate kinase: ndk.

Purine degradation, xanthine => urea (module M00546, partly present)
1) Xanthine => Urate. Reaction R02103 or R02107.
2) Urate => 5-Hydroxyisourate. Urate + Oxygen + H2O <=> 5-Hydroxyisourate + Hydrogen peroxide (R02106, EC 1.7.3.3). Catalysed by urate oxidase / 2-oxo-4-hydroxy-4-carboxy-5-ureidoimidazoline decarboxylase: pucL (GXN76_09800).
3) 5-Hydroxyisourate => 5-Hydroxy-2-oxo-4-ureido-2,5-dihydro-1H-imidazole-5-carboxylate. 5-Hydroxyisourate + H2O <=> 5-Hydroxy-2-oxo-4-ureido-2,5-dihydro-1H-imidazole-5-carboxylate (R06601, EC 3.5.2.17). Catalysed by 5-hydroxyisourate hydrolase: uraH (GXN76_09805).
4) 5-Hydroxy-2-oxo-4-ureido-2,5-dihydro-1H-imidazole-5-carboxylate => (S)-Allantoin. 5-Hydroxy-2-oxo-4-ureido-2,5-dihydro-1H-imidazole-5-carboxylate <=> (S)-Allantoin + CO2 (R06604, EC 4.1.1.97). Catalysed by urate oxidase / 2-oxo-4-hydroxy-4-carboxy-5-ureidoimidazoline decarboxylase: pucL.
5) (S)-Allantoin <=> Allantoate. (S)-Allantoin + H2O <=> Allantoate (R02425, EC 3.5.2.5). Catalysed by allantoinase: GXN76_09720.
6) Allantoate <=> Urea. Reaction R02422.

Guanine ribonucleotide degradation, GMP => Urate (module M00959, partly present)
1) GMP => Guanosine. Reaction R01227.
2) Guanosine <=> Guanine. Guanosine + Orthophosphate <=> Guanine + alpha-D-Ribose 1-phosphate (R02147, EC 2.4.2.1). Catalysed by purine-nucleoside/S-methyl-5'-thioadenosine phosphorylase / adenosine deaminase: pgeF (GXN76_09920).
3) Guanine => Xanthine. Guanine + H2O <=> Xanthine + Ammonia (R01676, EC 3.5.4.3). Catalysed by guanine deaminase: GXN76_07615.
4) Xanthine => Urate. Reaction R02103 or R02107.

Further reactions
  Adenosine => Inosine. Adenosine + H2O <=> Inosine + Ammonia (R01560, EC 3.5.4.4). Catalysed by purine-nucleoside/S-methyl-5'-thioadenosine phosphorylase / adenosine deaminase: pgeF.
  Inosine <=> Hypoxanthine. Inosine + Orthophosphate <=> Hypoxanthine + alpha-D-Ribose 1-phosphate (R01863, EC 2.4.2.1). Catalysed by purine-nucleoside/S-methyl-5'-thioadenosine phosphorylase / adenosine deaminase: pgeF.
  1-(5'-Phosphoribosyl)-5-amino-4-imidazolecarboxamide <=> 5-Amino-4-imidazolecarboxyamide. 1-(5'-Phosphoribosyl)-5-amino-4-imidazolecarboxamide + Diphosphate <=> 5-Amino-4-imidazolecarboxyamide + 5-Phospho-alpha-D-ribose 1-diphosphate (R04378, EC 2.4.2.7). Catalysed by adenine phosphoribosyltransferase: GXN76_06465.
  Hypoxanthine => IMP. IMP + Diphosphate <=> Hypoxanthine + 5-Phospho-alpha-D-ribose 1-diphosphate (R01132, EC 2.4.2.8). Catalysed by hypoxanthine phosphoribosyltransferase: hpt (GXN76_00585).
  dADP <=> dATP. ATP + dADP <=> ADP + dATP (R01137, EC 2.7.4.6). Catalysed by nucleoside-diphosphate kinase: ndk.
  AMP <=> Adenine. AMP + Diphosphate <=> Adenine + 5-Phospho-alpha-D-ribose 1-diphosphate (R00190, EC 2.4.2.7). Catalysed by adenine phosphoribosyltransferase: GXN76_06465.
  Adenosine <=> Adenine. Adenosine + Orthophosphate <=> Adenine + alpha-D-Ribose 1-phosphate (R01561, EC 2.4.2.1). Catalysed by purine-nucleoside/S-methyl-5'-thioadenosine phosphorylase / adenosine deaminase: pgeF.
  Xanthine => Xanthosine 5'-phosphate. Xanthosine 5'-phosphate + Diphosphate <=> Xanthine + 5-Phospho-alpha-D-ribose 1-diphosphate (R02142, EC 2.4.2.8). Catalysed by hypoxanthine phosphoribosyltransferase: hpt.
  Guanine => GMP. GMP + Diphosphate <=> Guanine + 5-Phospho-alpha-D-ribose 1-diphosphate (R01229, EC 2.4.2.8). Catalysed by hypoxanthine phosphoribosyltransferase: hpt.
  dGDP <=> dGTP. ATP + dGDP <=> ADP + dGTP (R01857, EC 2.7.4.6). Catalysed by nucleoside-diphosphate kinase: ndk.
  dGMP <=> dGDP. ATP + dGMP <=> ADP + dGDP (R02090, EC 2.7.4.8). Catalysed by guanylate kinase: gmk.
  N6-Succino-2-amino-2'-deoxyadenylate => dZMP. N6-Succino-2-amino-2'-deoxyadenylate <=> dZMP + Fumarate (R12851, EC 4.3.2.2). Catalysed by adenylosuccinate lyase: purB.
  dZMP => dZDP. dZMP + ATP <=> dZDP + ADP (R12852, EC 2.7.4.8). Catalysed by guanylate kinase: gmk.
  dZDP => dZTP. dZDP + ATP <=> dZTP + ADP (R12853, EC 2.7.4.6). Catalysed by nucleoside-diphosphate kinase: ndk.
  dGTP => Deoxyguanosine. dGTP + H2O <=> Deoxyguanosine + Triphosphate (R01856, EC 3.1.5.1). Catalysed by dGTPase: dgt (GXN76_06530).
  IDP <=> ITP. ATP + IDP <=> ADP + ITP (R00722, EC 2.7.4.6). Catalysed by nucleoside-diphosphate kinase: ndk.
  dIDP <=> dITP. ATP + dIDP <=> ADP + dITP (R03530, EC 2.7.4.6). Catalysed by nucleoside-diphosphate kinase: ndk.
  Sulfate => Adenylyl sulfate. ATP + Sulfate <=> Diphosphate + Adenylyl sulfate (R00529, EC 2.7.7.4). Catalysed by sulfate adenylyltransferase: sat (GXN76_05260), sat (GXN76_13035).
  Adenylyl sulfate => 3'-Phosphoadenylyl sulfate. ATP + Adenylyl sulfate <=> ADP + 3'-Phosphoadenylyl sulfate (R00509, EC 2.7.1.25). Catalysed by adenylylsulfate kinase: cysC (GXN76_05265), cysC (GXN76_08075).

Modules complete in this genome
  De novo purine biosynthesis, PRPP + glutamine => IMP (M00048)
  Adenine ribonucleotide biosynthesis, IMP => ADP,ATP (M00049)
  Guanine ribonucleotide biosynthesis, IMP => GDP,GTP (M00050)
